Organism: Mus musculus (translated from human by orthology)

Regulation collected from pathway and interaction resources:
Transcription factors without a cited paper, each regulates transcription of [this gene product]: Stat1 [KEGG, PAZAR, DoRothEA confidence A]
Binding partners, no direction known: Alas1 [HuRI, IntAct; PMID 25416956, 32296183]; Mdfi [HuRI, IntAct; PMID 25416956, 32296183]; Mid2 [HuRI, IntAct; PMID 25416956, 32296183]; Mtus2 [HuRI, IntAct; PMID 30886144, 32296183]; Ppp1r16b [HINT, HuRI, IntAct; PMID 33961781, 32296183]; Traf1 [HuRI, IntAct; PMID 25416956, 32296183]; Trim23 [HuRI, IntAct; PMID 25416956, 32296183]

Target: Gm14403
Identifier: A2BFU4